S-adenosyl-L-methionine biosynthesis in Boseongicola aestuarii

Class: Amino-acid biosynthesis. Proteins placed by automatic annotation (unreviewed entries).

Sub-pathway: S-adenosyl-L-methionine from L-methionine
Step 1 of 1: methionine adenosyltransferase (EC 2.5.1.6). Genes: metK (BOA8489_01891, A0A238IZ63)
  L-methionine + ATP + H2O = S-adenosyl-L-methionine + phosphate + diphosphate [RHEA:21080]
